Vibrio natriegens CCUG 16374

Carbohydrate-active enzymes of this genome, by CAZy family (locus or protein name [GenBank protein]).
Taxonomy ID: 691
Lineage: cellular organisms; Bacteria; Pseudomonadati; Pseudomonadota; Gammaproteobacteria; Vibrionales; Vibrionaceae; Vibrio; Vibrio harveyi group
Glycoside Hydrolases (GH) in 54 proteins; GlycosylTransferases (GT) in 33 proteins; Polysaccharide Lyases (PL) in 4 proteins; Carbohydrate Esterases (CE) in 3 proteins; Carbohydrate-Binding Modules (CBM) in 14 proteins

GH1 (5): BA894_16755 [ANQ28098.1]; BA894_05335 [ANQ25893.1]; BA894_16745 [ANQ28096.1]; BA894_20670 [ANQ28825.1]; BA894_20785 [ANQ28846.1]
GH2 (2): BA894_18495 [ANQ29595.1]; BA894_16120 [ANQ27977.1]
GH3 (4): BA894_20120 [ANQ28716.1]; BA894_02980 [ANQ25488.1]; BA894_16175 [ANQ27988.1]; BA894_24185 [ANQ29466.1]
GH4 (2): BA894_16925 [ANQ28129.1]; BA894_15840 [ANQ27924.1]
GH9 (1): BA894_12490 [ANQ27225.1]
GH13 (5): BA894_03825 [ANQ25644.1]; BA894_18780 [ANQ28466.1]; BA894_20110 [ANQ28714.1]; BA894_00040 [ANQ24947.1]; BA894_18855 [ANQ28480.1]
GH18+CBM5 (1): BA894_17980 [ANQ28319.1]
GH19 (1): BA894_22110 [ANQ29091.1]
GH20 (2): BA894_08905 [ANQ26565.1]; BA894_12500 [ANQ27227.1]
GH23 (5): BA894_03005 [ANQ25493.1]; BA894_19790 [ANQ29613.1]; BA894_03605 [ANQ25600.1]; BA894_13230 [ANQ27352.1]; BA894_03030 [ANQ25498.1]
GH23+CBM50+CBM50+CBM50 (1): BA894_11620 [ANQ27063.1]
GH32 (3): BA894_21085 [ANQ28904.1]; BA894_06870 [ANQ26182.1]; BA894_18550 [ANQ28423.1]
GH33 (1): BA894_20175 [ANQ28727.1]
GH36 (2): BA894_21050 [ANQ28898.1]; BA894_06330 [ANQ26078.1]
GH43 (1): BA894_18385 [ANQ28395.1]
GH68 (1): BA894_18545 [ANQ28422.1]
GH73 (1): BA894_04255 [ANQ25703.1]
GH77 (1): BA894_18840 [ANQ28477.1]
GH78 (1): BA894_20750 [ANQ28839.1]
GH88 (1): BA894_18515 [ANQ28417.1]
GH94 (1): BA894_12505 [ANQ27228.1]
GH102 (1): BA894_11970 [ANQ27129.1]
GH103 (1): BA894_04775 [ANQ25800.1]
GH112 (1): BA894_18520 [ANQ28418.1]
GH154 (1): BA894_18460 [ANQ28408.1]
GHnc (3): BA894_12750 [ANQ27903.1]; BA894_10035 [ANQ26772.1]; BA894_03860 [ANQ25650.1]
GT1 (1): BA894_02210 [ANQ25340.1]
GT2 (3): BA894_01435 [ANQ25192.1]; BA894_09900 [ANQ26746.1]; BA894_09150 [ANQ26610.1]
GT4 (12): BA894_09145 [ANQ26609.1]; BA894_09105 [ANQ26601.1]; BA894_19415 [ANQ28586.1]; BA894_01600 [ANQ25224.1]; BA894_01605 [ANQ25225.1]; BA894_19430 [ANQ28589.1]; BA894_01650 [ANQ25234.1]; BA894_01430 [ANQ25191.1]; BA894_09115 [ANQ26603.1]; BA894_09110 [ANQ26602.1]; BA894_01675 [ANQ25239.1]; BA894_01585 [ANQ25221.1]
GT5 (1): BA894_05725 [ANQ25968.1]
GT9 (2): BA894_01500 [ANQ25205.1]; BA894_01440 [ANQ25193.1]
GT19 (1): BA894_11665 [ANQ27072.1]
GT28 (1): BA894_02595 [ANQ25413.1]
GT30 (1): BA894_01495 [ANQ25204.1]
GT35 (1): BA894_18835 [ANQ28476.1]
GT51 (4): BA894_15935 [ANQ27942.1]; BA894_13935 [ANQ27461.1]; BA894_18850 [ANQ28479.1]; BA894_12570 [ANQ27241.1]
GT119 (2): BA894_02590 [ANQ25412.1]; BA894_03865 [ANQ25651.1]
GT121 (2): BA894_09125 [ANQ26605.1]; BA894_12110 [ANQ27154.1]
GTnc (2): BA894_09135 [ANQ26607.1]; BA894_01580 [ANQ25220.1]
PL8 (1): BA894_18525 [ANQ28419.1]
PL8+CBM96 (2): BA894_10915 [ANQ26929.1]; BA894_09185 [ANQ26616.1]
PLnc (1): BA894_01670 [ANQ25238.1]
CE4 (1): BA894_07335 [ANQ26269.1]
CE9 (1): BA894_04530 [ANQ25753.1]
CE11 (1): BA894_02620 [ANQ25417.1]
CBM5+GH18+CBM5 (1): BA894_22260 [ANQ29120.1]
CBM34+GH13 (1): BA894_10170 [ANQ26797.1]
CBM41+CBM48+GH13 (1): BA894_18785 [ANQ28467.1]
CBM48+GH13 (2): BA894_18760 [ANQ28462.1]; BA894_18845 [ANQ28478.1]
CBM50 (2): BA894_15445 [ANQ27702.1]; BA894_12880 [ANQ27287.1]
CBM50+CBM50+CBM50 (1): BA894_14230 [ANQ27519.1]
CBM69 (1): BA894_18775 [ANQ28465.1]